# Scf00296.g14925 targets

Organism: Utricularia gibba
Source: PlantRegMap
Method: promoter motif matches that lie in conserved elements or pass the FunTFBS conservation filter

Targets with a functional binding site (FunTFBS) (21):
Scf00042.g4813, Scf00092.g8010, Scf00201.g12357, Scf00225.g13129, Scf00225.g13128, Scf00232.g13333, Scf00117.g9282, Scf00108.g8879, Scf00104.g8679, Scf00432.g17573, Scf00728.g21213, Scf00092.g8009, Scf00104.g8680, Scf00232.g13334, Scf00036.g4322, Scf00019.g2647, Scf00728.g21212, Scf00117.g9283, Scf00036.g4362, Scf00432.g17574, Scf00108.g8878

Targets with a motif in a conserved element (65):
Scf00001.g264, Scf00002.g498, Scf00006.g1151, Scf00007.g1234, Scf00007.g1301, Scf00009.g1568, Scf00016.g2298, Scf00016.g2381, Scf00017.g2488, Scf00019.g2746, Scf00032.g3996, Scf00041.g4716, Scf00041.g4729, Scf00046.g5186, Scf00048.g5337, Scf00055.g5849, Scf00063.g6404, Scf00063.g6405, Scf00066.g6589, Scf00067.g6614, Scf00068.g6706, Scf00071.g6846, Scf00093.g8100, Scf00127.g9793, Scf00136.g10143,
Scf00149.g10600, Scf00149.g10611, Scf00153.g10742, Scf00160.g11043, Scf00164.g11199, Scf00183.g11748, Scf00198.g12282, Scf00230.g13286, Scf00237.g13472, Scf00239.g13526, Scf00286.g14695, Scf00290.g14785, Scf00294.g14853, Scf00294.g14864, Scf00306.g15129, Scf00322.g15448, Scf00327.g15557, Scf00357.g16186, Scf00357.g16187, Scf00364.g16328, Scf00371.g16440, Scf00377.g16573, Scf00419.g17361, Scf00419.g17362, Scf00448.g17846,
Scf00457.g18003, Scf00475.g18274, Scf00490.g18551, Scf00517.g18921, Scf00541.g19239, Scf00541.g19240, Scf00567.g19543, Scf00567.g19544, Scf00574.g19648, Scf00578.g19706, Scf00693.g20869, Scf01083.g23630, Scf01139.g23897, Scf01183.g24073, Scf01284.g24410
